Pentose and glucuronate interconversions - Candidatus Endolissoclinum faulkneri L2
KEGG pathway thal00040
Organism: Candidatus Endolissoclinum faulkneri L2 (Prokaryotes > Bacteria > Alphaproteobacteria > Endolissoclinum)
Genes are placed on KEGG's reference pathway by orthology. The organism may not use every step.
Class: Metabolism > Carbohydrate metabolism

## Reactions
- UDP-glucose <=> UDP-glucuronate. UDP-glucose + H2O + 2 NAD+ <=> UDP-glucuronate + 2 NADH + 2 H+ (R00286, EC 1.1.1.22). Catalysed by UDPglucose 6-dehydrogenase: A1OE_135.
- D-Ribulose 5-phosphate <=> D-Xylulose 5-phosphate (R01529, EC 5.1.3.1). Catalysed by ribulose-phosphate 3-epimerase: rpe (A1OE_1323).
